Organism: Heliobacterium mobile. Proteins placed by automatic annotation (unreviewed entries).

Sub-pathway: malonyl-CoA from acetyl-CoA
Step 1 of 1: biotin carboxylase (EC 6.3.4.14). Genes: accC (GJ688_10135, A0A6I3SKM5)
  N(6)-biotinyl-L-lysyl-[protein] + hydrogencarbonate + ATP = N(6)-carboxybiotinyl-L-lysyl-[protein] + ADP + phosphate + H(+) [RHEA:13501]
Step 1 of 1: acetyl-CoA carboxytransferase (EC 2.1.3.15). Genes: accD (GJ688_08990, A0A6I3SJM7), accA (GJ688_08985, A0A6I3SJS6)
  N(6)-carboxybiotinyl-L-lysyl-[protein] + acetyl-CoA = N(6)-biotinyl-L-lysyl-[protein] + malonyl-CoA [RHEA:54728]

Pathway: malonyl-CoA biosynthesis (lipid metabolism) in Heliobacterium mobile.
